diacylglycerol and triacylglycerol biosynthesis in Paragemmobacter aquarius
Subsystem of Gemmobacter-aquarius (paromita98/RECONSTRUCTION-OF-GENOME-SCALE-METABOLIC-MODEL), a genome-scale metabolic model of Paragemmobacter aquarius. It holds 18 reactions and 1 gene.

reaction | equation | compartment | EC | gene rule | PMID
rxn06141_c0: Acyl-CoA:2-acyl-sn-glycerol-3-phosphate O-acyltransferase | Acyl-CoA + 2-Acyl-sn-glycerol 3-phosphate => H+ + CoA + 1,2-diacyl-sn-glycerol 3-phosphate | cytosol | 2.3.1.51 | - | -
rxn06901_c0: Phospholipid:1,2-diacyl-sn-glycerol O-acyltransferase | 1,2-Diacyl-sn-glycerol + Phospholipid <=> Triglyceride + Lysophospholipid | cytosol | 2.3.1.158 | NZ_CP028918_1_1893600_1893088 | -
rxn08083_c0: 1-tetradecanoyl-sn-glycerol 3-phosphate O-acyltransferase (n-C12:0) | H+ + Dodecanoyl-ACP + 1-dodecanoyl-sn-glycerol 3-phosphate => ACP + 1,2-didodecanoyl-sn-glycerol 3-phosphate | cytosol | 2.3.1.51 | - | -
rxn08084_c0: 1-tetradecanoyl-sn-glycerol 3-phosphate O-acyltransferase (n-C14:0) | H+ + Myristoyl-ACP + 1-tetradecanoyl-sn-glycerol 3-phosphate <=> ACP + 1,2-ditetradecanoyl-sn-glycerol 3-phosphate | cytosol | 2.3.1.51 | - | -
rxn08085_c0: 1-tetradec-7-enoyl-sn-glycerol 3-phosphate O-acyltransferase (n-C14:1) | Tetradecenoyl-ACP + 1-tetradec-7-enoyl-sn-glycerol 3-phosphate => ACP + 1,2-ditetradec-7-enoyl-sn-glycerol 3-phosphate | cytosol | 2.3.1.51 | - | -
rxn08086_c0: 1-hexadecanoyl-sn-glycerol 3-phosphate O-acyltransferase (n-C16:0) | Palmitoyl-ACP + 1-hexadecanoyl-sn-glycerol 3-phosphate => ACP + 1,2-dihexadecanoyl-sn-glycerol 3-phosphate | cytosol | 2.3.1.51 | - | -
rxn08087_c0: 1-hexadec-7-enoyl-sn-glycerol 3-phosphate O-acyltransferase (n-C16:1) | Hexadecenoyl-ACP + 1-hexadec-9-enoyl-sn-glycerol 3-phosphate => ACP + 1,2-dihexadec-9-enoyl-sn-glycerol 3-phosphate | cytosol | 2.3.1.51 | - | -
rxn08088_c0: 1-octadecanoyl-sn-glycerol 3-phosphate O-acyltransferase (n-C18:0) | H+ + Octadecanoyl-ACP + 1-octadecanoyl-sn-glycerol 3-phosphate => ACP + 1,2-dioctadecanoyl-sn-glycerol 3-phosphate | cytosol | 2.3.1.51 | - | -
rxn08089_c0: 1-octadec-7-enoyl-sn-glycerol 3-phosphate O-acyltransferase (n-C18:1) | Octadecenoyl-ACP + 1-octadec-11-enoyl-sn-glycerol 3-phosphate => ACP + 1,2-dioctadec-11-enoyl-sn-glycerol 3-phosphate | cytosol | 2.3.1.51 | - | -
rxn10211_c0: palmitoyl-1-acylglycerol-3-phosphate O-acyltransferase | Palmitoyl-CoA + 1-hexadecanoyl-sn-glycerol 3-phosphate => CoA + 1,2-dihexadecanoyl-sn-glycerol 3-phosphate | cytosol | 2.3.1.51 | - | -
rxn10212_c0: myristoyl-1-acylglycerol-3-phosphate O-acyltransferase | H+ + Myristoyl-CoA + 1-tetradecanoyl-sn-glycerol 3-phosphate => CoA + 1,2-ditetradecanoyl-sn-glycerol 3-phosphate | cytosol | 2.3.1.51 | - | -
rxn10213_c0: stearoyl-1-acylglycerol-3-phosphate O-acyltransferase | H+ + strcoa + 1-octadecanoyl-sn-glycerol 3-phosphate => CoA + 1,2-dioctadecanoyl-sn-glycerol 3-phosphate | cytosol | 2.3.1.51 | - | -
rxn10214_c0: isoheptadecanoyl-1-acylglycerol-3-phosphate O-acyltransferase | fa11coa + 1-isoheptadecanoyl-sn-glycerol 3-phosphate => H+ + CoA + 1,2-diisoheptadecanoyl-sn-glycerol 3-phosphate | cytosol | 2.3.1.51 | - | -
rxn10215_c0: anteisoheptadecanoyl-1-acylglycerol-3-phosphate O-acyltransferase | fa12coa + 1-anteisoheptadecanoyl-sn-glycerol 3-phosphate => H+ + CoA + 1,2-dianteisoheptadecanoyl-sn-glycerol 3-phosphate | cytosol | 2.3.1.51 | - | -
rxn10216_c0: isotetradecanoyl-1-acylglycerol-3-phosphate O-acyltransferase | fa1coa + 1-isotetradecanoyl-sn-glycerol 3-phosphate => H+ + CoA + 1,2-diisotetradecanoyl-sn-glycerol 3-phosphate | cytosol | 2.3.1.51 | - | -
rxn10217_c0: isopentadecanoyl-1-acylglycerol-3-phosphate O-acyltransferase | fa3coa + 1-isopentadecanoyl-sn-glycerol 3-phosphate => H+ + CoA + 1,2-diisopentadecanoyl-sn-glycerol 3-phosphate | cytosol | 2.3.1.51 | - | -
rxn10218_c0: anteisopentadecanoyl-1-acylglycerol-3-phosphate O-acyltransferase | fa4coa + 1-anteisopentadecanoyl-sn-glycerol 3-phosphate => H+ + CoA + 1,2-dianteisopentadecanoyl-sn-glycerol 3-phosphate | cytosol | 2.3.1.51 | - | -
rxn10219_c0: isohexadecanoyl-1-acylglycerol-3-phosphate O-acyltransferase | fa6coa + 1-isohexadecanoyl-sn-glycerol 3-phosphate => H+ + CoA + 1,2-diisohexadecanoyl-sn-glycerol 3-phosphate | cytosol | 2.3.1.51 | - | -